Tyrosine metabolism - Nocardioides marmotae
KEGG pathway nmar00350
Organism: Nocardioides marmotae (Prokaryotes > Bacteria > Actinomycetota > Nocardioides)
Genes are placed on KEGG's reference pathway by orthology. The organism may not use every step.
Only part of this genome's gene assignments is listed here.
Class: Metabolism > Amino acid metabolism

## Reactions
L-Tyrosine <=> 3-(4-Hydroxyphenyl)pyruvate. L-Tyrosine + 2-Oxoglutarate <=> 3-(4-Hydroxyphenyl)pyruvate + L-Glutamate (R00734, EC 2.6.1.9). Catalysed by histidinol-phosphate aminotransferase: hisC (HPC71_19895).
3-(4-Hydroxyphenyl)pyruvate => Homogentisate. 3-(4-Hydroxyphenyl)pyruvate + Oxygen <=> Homogentisate + CO2 (R02521, EC 1.13.11.27). Catalysed by 4-hydroxyphenylpyruvate dioxygenase: hppD (HPC71_05785).
4-Fumarylacetoacetate => Acetoacetate + Fumarate. Acetoacetate + Fumarate <=> 4-Fumarylacetoacetate + H2O (R01364, EC 3.7.1.2). Catalysed by fumarylacetoacetase: HPC71_02760.
2-Hydroxyhepta-2,4-dienedioate => 2,4-Dihydroxyhept-2-enedioate. 2-Hydroxyhepta-2,4-dienedioate + H2O <=> 2,4-Dihydroxyhept-2-enedioate (R06897, EC 4.2.1.-). Catalysed by 2-oxo-hept-3-ene-1,7-dioate hydratase: hpaH (HPC71_03335).
Succinate semialdehyde => Succinate. Succinate semialdehyde + NAD+ + H2O <=> Succinate + NADH + H+ (R00713, EC 1.2.1.16). Catalysed by succinate-semialdehyde dehydrogenase / glutarate-semialdehyde dehydrogenase: HPC71_02575, HPC71_03305, HPC71_15335, HPC71_17075, HPC71_17985, HPC71_19755, HPC71_20415.
Succinate semialdehyde => Succinate. Succinate semialdehyde + NADP+ + H2O <=> Succinate + NADPH + H+ (R00714, EC 1.2.1.16, 1.2.1.79). Catalysed by succinate-semialdehyde dehydrogenase / glutarate-semialdehyde dehydrogenase: HPC71_02575, HPC71_03305, HPC71_15335, HPC71_17075, HPC71_17985, HPC71_19755, HPC71_20415.
2-Oxohept-3-enedioate => 2,4-Dihydroxyhept-2-enedioate. 2-Oxohept-3-enedioate + H2O <=> 2,4-Dihydroxyhept-2-enedioate (R04132, EC 4.2.1.-). Catalysed by 2-oxo-hept-3-ene-1,7-dioate hydratase: hpaH.
3,4-Dihydroxyphenylethyleneglycol <=> 3,4-Dihydroxymandelaldehyde. 3,4-Dihydroxyphenylethyleneglycol + NAD+ <=> 3,4-Dihydroxymandelaldehyde + NADH + H+ (R04880, EC 1.1.1.1). Catalysed by alcohol dehydrogenase: HPC71_12910; S-(hydroxymethyl)glutathione dehydrogenase / alcohol dehydrogenase: HPC71_03345, HPC71_03380; alcohol dehydrogenase, propanol-preferring: adhP (HPC71_13370).
